One subsystem of Gemmobacter-aquarius (paromita98/RECONSTRUCTION-OF-GENOME-SCALE-METABOLIC-MODEL), a genome-scale metabolic model of Paragemmobacter aquarius: 9 reactions and 25 genes.

1. ATP phosphohydrolase (disaccharide-importing), EC 3.6.3.18
   H2O [cytosol] + ATP [cytosol] + LACT [extracellular space] → Phosphate [cytosol] + H+ [cytosol] + ADP [cytosol] + LACT [cytosol]
   Genes: NZ_CP028918_1_124405_123401 or NZ_CP028918_1_1570775_1571758 or NZ_CP028918_1_1683919_1685076 or NZ_CP028918_1_1782592_1781609 or NZ_CP028918_1_220423_221388 or NZ_CP028918_1_2330486_2329617 or NZ_CP028918_1_2503734_2502805 or NZ_CP028918_1_2524632_2525675 or NZ_CP028918_1_3461296_3460301 or NZ_CP028918_1_823849_822833 or NZ_CP028918_1_862654_861761 or NZ_CP028918_1_989160_990215 or NZ_CP028918_1_993673_994983 or NZ_CP028918_1_996912_997970

2. Lactose galactohydrolase, EC 3.2.1.23
   H2O + LACT → D-Glucose + Galactose  (cytosol)
   Genes: NZ_CP028918_1_1676882_1675578 or NZ_CP028918_1_211900_210083

3. Lactose galactohydrolase, EC 3.2.1.23
   H2O + LACT → Galactose + ALPHA-D-GLUCOSE  (cytosol)
   Genes: NZ_CP028918_1_1676882_1675578 or NZ_CP028918_1_211900_210083

4. ATP phosphohydrolase (disaccharide-importing), EC 3.6.3.18, 7.5.2.2
   H2O [cytosol] + ATP [cytosol] + Amylotriose [extracellular space] → Phosphate [cytosol] + H+ [cytosol] + ADP [cytosol] + Amylotriose [cytosol]
   Genes: NZ_CP028918_1_124405_123401 or NZ_CP028918_1_1570775_1571758 or NZ_CP028918_1_1683919_1684977 or NZ_CP028918_1_1782586_1781633 or NZ_CP028918_1_2153073_2152084 or NZ_CP028918_1_220423_221388 or NZ_CP028918_1_2330486_2329617 or NZ_CP028918_1_2503734_2502805 or NZ_CP028918_1_2524632_2525675 or NZ_CP028918_1_3461296_3460301 or NZ_CP028918_1_719633_720517 or NZ_CP028918_1_823849_822833 or NZ_CP028918_1_862642_861716 or NZ_CP028918_1_989160_990215 or NZ_CP028918_1_996912_997970

5. ATP phosphohydrolase (disaccharide-importing), EC 3.6.3.18
   H2O [cytosol] + ATP [cytosol] + Maltoheptaose [extracellular space] → Phosphate [cytosol] + H+ [cytosol] + ADP [cytosol] + Maltoheptaose [cytosol]
   Genes: NZ_CP028918_1_124405_123401 or NZ_CP028918_1_1570775_1571758 or NZ_CP028918_1_1683919_1685076 or NZ_CP028918_1_1782592_1781609 or NZ_CP028918_1_220423_221388 or NZ_CP028918_1_2330486_2329617 or NZ_CP028918_1_2503734_2502805 or NZ_CP028918_1_2524632_2525675 or NZ_CP028918_1_3461296_3460301 or NZ_CP028918_1_823849_822833 or NZ_CP028918_1_862654_861761 or NZ_CP028918_1_989160_990215 or NZ_CP028918_1_993673_994983 or NZ_CP028918_1_996912_997970

6. ATP phosphohydrolase (disaccharide-importing), EC 3.6.3.18
   H2O [cytosol] + ATP [cytosol] + TRHL [extracellular space] → Phosphate [cytosol] + H+ [cytosol] + ADP [cytosol] + TRHL [cytosol]
   Genes: NZ_CP028918_1_124405_123401 or NZ_CP028918_1_1570775_1571758 or NZ_CP028918_1_1678277_1679542 or NZ_CP028918_1_1683919_1685076 or NZ_CP028918_1_1782592_1781609 or NZ_CP028918_1_220423_221388 or NZ_CP028918_1_2330486_2329617 or NZ_CP028918_1_2503734_2502805 or NZ_CP028918_1_2524632_2525675 or NZ_CP028918_1_3461296_3460301 or NZ_CP028918_1_710068_708410 or NZ_CP028918_1_823849_822833 or NZ_CP028918_1_862654_861761 or NZ_CP028918_1_989160_990206 or NZ_CP028918_1_993673_994983 or NZ_CP028918_1_996912_997904

7. ATP phosphohydrolase (disaccharide-importing), EC 3.6.3.18
   H2O [cytosol] + ATP [cytosol] + Stachyose [extracellular space] → Phosphate [cytosol] + H+ [cytosol] + ADP [cytosol] + Stachyose [cytosol]
   Genes: NZ_CP028918_1_124405_123401 or NZ_CP028918_1_1570775_1571758 or NZ_CP028918_1_1683919_1685076 or NZ_CP028918_1_1782592_1781609 or NZ_CP028918_1_220423_221388 or NZ_CP028918_1_2330486_2329617 or NZ_CP028918_1_2503734_2502805 or NZ_CP028918_1_2524632_2525675 or NZ_CP028918_1_3461296_3460301 or NZ_CP028918_1_823849_822833 or NZ_CP028918_1_862654_861761 or NZ_CP028918_1_989160_990215 or NZ_CP028918_1_993673_994983 or NZ_CP028918_1_996912_997970

8. ATP phosphohydrolase (lbeta-lactose importing), EC 3.6.3.18, 7.5.2.2
   H2O [cytosol] + ATP [cytosol] + beta-Lactose [extracellular space] → Phosphate [cytosol] + H+ [cytosol] + ADP [cytosol] + beta-Lactose [cytosol]
   Genes: NZ_CP028918_1_124405_123401 or NZ_CP028918_1_1570775_1571758 or NZ_CP028918_1_1683919_1685076 or NZ_CP028918_1_1782592_1781609 or NZ_CP028918_1_220423_221388 or NZ_CP028918_1_2330486_2329617 or NZ_CP028918_1_2503734_2502805 or NZ_CP028918_1_2524632_2525675 or NZ_CP028918_1_3461296_3460301 or NZ_CP028918_1_823849_822833 or NZ_CP028918_1_862654_861761 or NZ_CP028918_1_989160_990215 or NZ_CP028918_1_996912_997970

9. Lacto-N-biose ABC transporter, EC 3.6.3.18, 7.5.2.2
   H2O [cytosol] + ATP [cytosol] + Lacto-N-biose [extracellular space] → Phosphate [cytosol] + H+ [cytosol] + ADP [cytosol] + Lacto-N-biose [cytosol]
   Genes: NZ_CP028918_1_124405_123401 or NZ_CP028918_1_1570775_1571758 or NZ_CP028918_1_1683919_1685076 or NZ_CP028918_1_1782592_1781609 or NZ_CP028918_1_220423_221388 or NZ_CP028918_1_2330486_2329617 or NZ_CP028918_1_2503734_2502805 or NZ_CP028918_1_2524632_2525675 or NZ_CP028918_1_3461296_3460301 or NZ_CP028918_1_823849_822833 or NZ_CP028918_1_862654_861761 or NZ_CP028918_1_989160_990215 or NZ_CP028918_1_996912_997970

Subsystem: LNT-DEGRADATION